EMBL GEMs Micromonospora coxensis DSM 45161: Membrane Lipid Metabolism
Organism: Micromonospora coxensis DSM 45161
51 reactions and 28 genes.
The model file names no subsystems; reactions are grouped by the subsystem or pathway that their identifiers have in BiGG, VMH, KEGG or MetaCyc, so a group may be only a fragment of its pathway.

1. Acyl-CoA dehydrogenase (butanoyl-CoA) (ACOAD1f), EC 1.3.99.3
   Butanoyl-CoA + FAD ⇌ Crotonoyl-CoA + FADH2  (cytosol)
   Genes: WP_088974059.1 or WP_088974078.1 or WP_088974151.1 or WP_088976795.1 or WP_088977278.1 or WP_088977494.1 or WP_088978605.1 or WP_088978941.1 or WP_088979099.1

2. 3-hydroxyacyl-CoA dehydratase (3-hydroxybutanoyl-CoA) (ECOAH1), EC 4.2.1.55
   (S)-3-Hydroxybutanoyl-CoA ⇌ Crotonoyl-CoA + H2O  (cytosol)
   Genes: WP_088976362.1 or WP_088976900.1 or WP_088977771.1 or WP_088978083.1

3. Acyl-CoA dehydrogenase (hexanoyl-CoA) (ACOAD2f), EC 1.3.99.3
   FAD + Hexanoyl-CoA (n-C6:0CoA) ⇌ FADH2 + Trans-Hex-2-enoyl-CoA  (cytosol)
   Genes: WP_088974059.1 or WP_088974078.1 or WP_088974151.1 or WP_088976795.1 or WP_088977278.1 or WP_088977494.1 or WP_088978605.1 or WP_088978941.1 or WP_088979099.1

4. 3-hydroxyacyl-CoA dehydratase (3-hydroxyhexanoyl-CoA) (ECOAH2), EC 4.2.1.74
   (S)-3-Hydroxyhexanoyl-CoA ⇌ H2O + Trans-Hex-2-enoyl-CoA  (cytosol)
   Genes: WP_088976362.1 or WP_088976881.1 or WP_088976900.1 or WP_088977771.1 or WP_088978083.1

5. Acyl-CoA dehydrogenase (octanoyl-CoA) (ACOAD3f), EC 1.3.99.3
   FAD + Octanoyl-CoA (n-C8:0CoA) ⇌ FADH2 + Trans-Oct-2-enoyl-CoA  (cytosol)
   Genes: WP_088974059.1 or WP_088974078.1 or WP_088976795.1 or WP_088977278.1 or WP_088977494.1 or WP_088978605.1 or WP_088978941.1 or WP_088979099.1

6. 3-hydroxyacyl-CoA dehydratase (3-hydroxyoctanoyl-CoA) (ECOAH3), EC 4.2.1.74
   (S)-3-Hydroxyoctanoyl-CoA ⇌ H2O + Trans-Oct-2-enoyl-CoA  (cytosol)
   Genes: WP_088976362.1 or WP_088976881.1 or WP_088976900.1 or WP_088977771.1 or WP_088978083.1

7. Acyl-CoA dehydrogenase (dodecanoyl-CoA) (ACOAD5f), EC 1.3.99.3
   Dodecanoyl-CoA (n-C12:0CoA) + FAD → Trans-Dodec-2-enoyl-CoA + FADH2  (cytosol)
   Genes: WP_088974059.1 or WP_088974078.1 or WP_088976795.1 or WP_088977278.1 or WP_088977494.1 or WP_088978605.1 or WP_088978941.1 or WP_088979099.1

8. 3-hydroxyacyl-CoA dehydratase (3-hydroxydodecanoyl-CoA) (ECOAH5), EC 4.2.1.74
   (S)-3-Hydroxydodecanoyl-CoA ⇌ Trans-Dodec-2-enoyl-CoA + H2O  (cytosol)
   Genes: WP_088976362.1 or WP_088976900.1 or WP_088977771.1 or WP_088978083.1

9. Acyl-CoA dehydrogenase (tetradecanoyl-CoA) (ACOAD6f), EC 1.3.99.3
   FAD + Tetradecanoyl-CoA (n-C14:0CoA) ⇌ FADH2 + Trans-Tetradec-2-enoyl-CoA  (cytosol)
   Genes: WP_088974059.1 or WP_088974078.1 or WP_088976795.1 or WP_088977278.1 or WP_088977494.1 or WP_088978605.1 or WP_088978941.1 or WP_088979099.1

10. 3-cis-2-trans-enoyl-CoA isomerase (CTECOAI6), EC 5.3.3.8
   Tetradecenoyl-CoA (n-C14:1CoA) ⇌ Trans-Tetradec-2-enoyl-CoA  (cytosol)
   Genes: WP_088976362.1 or WP_088976900.1 or WP_088977771.1 or WP_088978083.1

11. 3-hydroxyacyl-CoA dehydratase (3-hydroxytetradecanoyl-CoA) (ECOAH6), EC 4.2.1.74
   (S)-3-Hydroxytetradecanoyl-CoA ⇌ H2O + Trans-Tetradec-2-enoyl-CoA  (cytosol)
   Genes: WP_088976362.1 or WP_088976881.1 or WP_088976900.1 or WP_088977771.1 or WP_088978083.1

12. Acyl-CoA dehydrogenase (octadecanoyl-CoA) (ACOAD8f)
   FAD + Stearoyl-CoA (n-C18:0CoA) ⇌ FADH2 + Trans-Octadec-2-enoyl-CoA  (cytosol)
   Genes: WP_088974059.1 or WP_088974078.1 or WP_088976795.1 or WP_088977278.1 or WP_088977494.1 or WP_088978605.1 or WP_088978941.1 or WP_088979099.1

13. 3-cis-2-trans-enoyl-CoA isomerase (CTECOAI8), EC 5.3.3.8
   Octadecenoyl-CoA (n-C18:1CoA) ⇌ Trans-Octadec-2-enoyl-CoA  (cytosol)
   Genes: WP_088976362.1 or WP_088976900.1 or WP_088977771.1 or WP_088978083.1

14. 3-hydroxyacyl-CoA dehydratase (3-hydroxyoctadecanoyl-CoA) (ECOAH8), EC 4.2.1.134
   (S)-3-Hydroxyoctadecanoyl-CoA ⇌ H2O + Trans-Octadec-2-enoyl-CoA  (cytosol)
   Genes: WP_088976362.1 or WP_088976900.1 or WP_088977771.1 or WP_088978083.1

15. 3-cis-2-trans-enoyl-CoA isomerase (CTECOAI7), EC 5.3.3.8
   Hexadecenoyl-CoA (n-C16:1CoA) ⇌ Trans-Hexadec-2-enoyl-CoA  (cytosol)
   Genes: WP_088976362.1 or WP_088976900.1 or WP_088977771.1 or WP_088978083.1

16. Acyl-CoA dehydrogenase (hexadecanoyl-CoA) (ACOAD7f), EC 1.3.99.3
   FAD + Palmitoyl-CoA (n-C16:0CoA) ⇌ FADH2 + Trans-Hexadec-2-enoyl-CoA  (cytosol)
   Genes: WP_088974059.1 or WP_088974078.1 or WP_088976795.1 or WP_088977278.1 or WP_088977494.1 or WP_088978605.1 or WP_088978941.1 or WP_088979099.1

17. 3-hydroxyacyl-CoA dehydratase (3-hydroxyhexadecanoyl-CoA) (ECOAH7), EC 4.2.1.74
   (S)-3-Hydroxyhexadecanoyl-CoA ⇌ H2O + Trans-Hexadec-2-enoyl-CoA  (cytosol)
   Genes: WP_088976362.1 or WP_088976881.1 or WP_088976900.1 or WP_088977771.1 or WP_088978083.1

18. Acetyl-CoA C-acetyltransferase (ACACT1r), EC 2.3.1.9
   2 Acetyl-CoA ⇌ Acetoacetyl-CoA + CoA  (cytosol)
   Genes: WP_088975770.1 or WP_088976583.1 or WP_088976861.1 or WP_088977463.1 or WP_088977935.1 or WP_088979101.1

19. 3-hydroxyacyl-CoA dehydrogenase (acetoacetyl-CoA) (HACD1), EC 1.1.1.35
   Acetoacetyl-CoA + H+ + NADH ⇌ (S)-3-Hydroxybutanoyl-CoA + NAD+  (cytosol)
   Genes: WP_088975788.1 or WP_088978083.1 or WP_088979356.1

20. 3-hydroxyacyl-CoA dehydrogenase (acetoacetyl-CoA) (HACD1i), EC 1.1.1.35
   (S)-3-Hydroxybutanoyl-CoA + NAD+ → Acetoacetyl-CoA + H+ + NADH  (cytosol)
   Genes: WP_088978083.1

21. 3-ketoacyl-CoA thiolase (KAT1), EC 2.3.1.9
   Acetoacetyl-CoA + CoA → 2 Acetyl-CoA  (cytosol)
   Genes: WP_088976861.1 or WP_088977463.1 or WP_088979101.1

22. Acetyl-CoA C-acyltransferase (butanoyl-CoA) (r) (ACACT2r), EC 2.3.1.9
   Acetyl-CoA + Butanoyl-CoA ⇌ 3-Oxohexanoyl-CoA + CoA  (cytosol)
   Genes: WP_088976583.1 or WP_088976861.1 or WP_088977463.1 or WP_088979101.1

23. 3-hydroxyacyl-CoA dehydrogenase (3-oxohexanoyl-CoA) (HACD2), EC 1.1.1.35
   3-Oxohexanoyl-CoA + H+ + NADH ⇌ (S)-3-Hydroxyhexanoyl-CoA + NAD+  (cytosol)
   Genes: WP_088975788.1 or WP_088978083.1 or WP_088979356.1

24. 3-hydroxyacyl-CoA dehydrogenase (3-oxohexanoyl-CoA) (HACD2i), EC 1.1.1.35
   (S)-3-Hydroxyhexanoyl-CoA + NAD+ → 3-Oxohexanoyl-CoA + H+ + NADH  (cytosol)
   Genes: WP_088978083.1

25. Acetyl-CoA C-acyltransferase (hexanoyl-CoA) (r) (ACACT3r), EC 2.3.1.9
   Acetyl-CoA + Hexanoyl-CoA (n-C6:0CoA) ⇌ 3-Oxooctanoyl-CoA + CoA  (cytosol)
   Genes: WP_088976583.1 or WP_088976861.1 or WP_088977463.1 or WP_088979101.1

26. 3-hydroxyacyl-CoA dehydrogenase (3-oxooctanoyl-CoA) (HACD3), EC 1.1.1.35
   3-Oxooctanoyl-CoA + H+ + NADH ⇌ (S)-3-Hydroxyoctanoyl-CoA + NAD+  (cytosol)
   Genes: WP_088975788.1 or WP_088978083.1 or WP_088979356.1

27. 3-hydroxyacyl-CoA dehydrogenase (3-oxooctanoyl-CoA) (HACD3i), EC 1.1.1.35
   (S)-3-Hydroxyoctanoyl-CoA + NAD+ → 3-Oxooctanoyl-CoA + H+ + NADH  (cytosol)
   Genes: WP_088978083.1

28. Acetyl-CoA C-acyltransferase (octanoyl-CoA) (r) (ACACT4r), EC 2.3.1.9
   Acetyl-CoA + Octanoyl-CoA (n-C8:0CoA) ⇌ 3-Oxodecanoyl-CoA + CoA  (cytosol)
   Genes: WP_088976583.1 or WP_088976861.1 or WP_088977463.1 or WP_088979101.1

29. 3-hydroxyacyl-CoA dehydrogenase (3-oxodecanoyl-CoA) (HACD4), EC 1.1.1.35
   3-Oxodecanoyl-CoA + H+ + NADH ⇌ (S)-3-Hydroxydecanoyl-CoA + NAD+  (cytosol)
   Genes: WP_088975788.1 or WP_088978083.1 or WP_088979356.1

30. 3-hydroxyacyl-CoA dehydratase (3-hydroxydecanoyl-CoA) (ECOAH4), EC 4.2.1.74
   (S)-3-Hydroxydecanoyl-CoA ⇌ Trans-Dec-2-enoyl-CoA + H2O  (cytosol)
   Genes: WP_088976362.1 or WP_088976881.1 or WP_088976900.1 or WP_088977771.1 or WP_088978083.1

31. Acyl-CoA dehydrogenase (decanoyl-CoA) (ACOAD4f), EC 1.3.99.3
   Decanoyl-CoA (n-C10:0CoA) + FAD ⇌ Trans-Dec-2-enoyl-CoA + FADH2  (cytosol)
   Genes: WP_088974059.1 or WP_088974078.1 or WP_088976795.1 or WP_088977278.1 or WP_088977494.1 or WP_088978605.1 or WP_088978941.1 or WP_088979099.1

32. 3-hydroxyacyl-CoA dehydrogenase (3-oxodecanoyl-CoA) (HACD4i), EC 1.1.1.35
   (S)-3-Hydroxydecanoyl-CoA + NAD+ → 3-Oxodecanoyl-CoA + H+ + NADH  (cytosol)
   Genes: WP_088978083.1

33. Acetyl-CoA C-acyltransferase (dodecanoyl-CoA) (r) (ACACT6r), EC 2.3.1.9
   Acetyl-CoA + Dodecanoyl-CoA (n-C12:0CoA) ⇌ 3-Oxotetradecanoyl-CoA + CoA  (cytosol)
   Genes: WP_088976583.1 or WP_088976861.1 or WP_088979101.1

34. 3-hydroxyacyl-CoA dehydrogenase (3-oxotetradecanoyl-CoA) (HACD6), EC 1.1.1.35
   3-Oxotetradecanoyl-CoA + H+ + NADH ⇌ (S)-3-Hydroxytetradecanoyl-CoA + NAD+  (cytosol)
   Genes: WP_088975788.1 or WP_088978083.1 or WP_088979356.1

35. 3-hydroxyacyl-CoA dehydrogenase (3-oxotetradecanoyl-CoA) (HACD6i), EC 1.1.1.35
   (S)-3-Hydroxytetradecanoyl-CoA + NAD+ → 3-Oxotetradecanoyl-CoA + H+ + NADH  (cytosol)
   Genes: WP_088978083.1

36. Acetyl-CoA C-acyltransferase (tetradecanoyl-CoA) (r) (ACACT7r), EC 2.3.1.9
   Acetyl-CoA + Tetradecanoyl-CoA (n-C14:0CoA) ⇌ 3-Oxohexadecanoyl-CoA + CoA  (cytosol)
   Genes: WP_088976583.1 or WP_088976861.1 or WP_088977463.1 or WP_088979101.1

37. 3-hydroxyacyl-CoA dehydrogenase (3-oxohexadecanoyl-CoA) (HACD7), EC 1.1.1.35
   3-Oxohexadecanoyl-CoA + H+ + NADH ⇌ (S)-3-Hydroxyhexadecanoyl-CoA + NAD+  (cytosol)
   Genes: WP_088975788.1 or WP_088978083.1 or WP_088979356.1

38. 3-hydroxyacyl-CoA dehydrogenase (3-oxohexadecanoyl-CoA) (HACD7i), EC 1.1.1.35
   (S)-3-Hydroxyhexadecanoyl-CoA + NAD+ → 3-Oxohexadecanoyl-CoA + H+ + NADH  (cytosol)
   Genes: WP_088978083.1

39. Acetyl-CoA acyltransferase (hexadecanoyl-CoA), (r) (ACACT8r)
   3-Oxooctadecanoyl-CoA + CoA ⇌ Acetyl-CoA + Palmitoyl-CoA (n-C16:0CoA)  (cytosol)
   Genes: WP_088976583.1 or WP_088976861.1 or WP_088979101.1

40. Acetyl-CoA carboxylase (ACCOAC), EC 6.4.1.2
   Acetyl-CoA + ATP + Bicarbonate → ADP + H+ + Malonyl-CoA + Phosphate  (cytosol)

41. Malonyl-CoA-ACP transacylase (MCOATA), EC 2.3.1.86
   Acyl carrier protein + Malonyl-CoA ⇌ CoA + Malonyl-[acyl-carrier protein]  (cytosol)
   Genes: WP_088975471.1

42. Beta-ketoacyl-ACP synthase (KAS14), EC 2.3.1.86
   Acetyl-ACP + H+ + Malonyl-[acyl-carrier protein] → Acyl carrier protein + Acetoacetyl-ACP + CO2  (cytosol)
   Genes: WP_088974801.1 or WP_088978935.1 or WP_088979754.1

43. Acetyl-CoA ACP transacylase (ACOATA), EC 2.3.1.86
   Acyl carrier protein + Acetyl-CoA ⇌ Acetyl-ACP + CoA  (cytosol)
   Genes: WP_088974801.1 or WP_088978935.1 or WP_088979754.1

44. Beta-ketoacyl-ACP synthase (2) (KAS15), EC 2.3.1.180
   Acetyl-CoA + H+ + Malonyl-[acyl-carrier protein] → Acetoacetyl-ACP + CO2 + CoA  (cytosol)
   Genes: WP_088974801.1 or WP_088976409.1 or WP_088978935.1 or WP_088979754.1

45. 3-hydroxy-myristoyl-ACP synthesis (KAS16)
   Dodecanoyl-ACP (n-C12:0ACP) + 2 H+ + Malonyl-[acyl-carrier protein] + NADPH → (R)-3-Hydroxytetradecanoyl-[acyl-carrier protein] + Acyl carrier protein + CO2 + NADP+  (cytosol)
   Genes: WP_088975845.1 and WP_088979754.1

46. Malonyl-ACP decarboxylase (MACPD), EC 4.1.1.87
   H+ + Malonyl-[acyl-carrier protein] → Acetyl-ACP + CO2  (cytosol)
   Genes: WP_088974801.1 or WP_088978935.1 or WP_088979754.1

47. Acetyl-CoA C-acyltransferase (decanoyl-CoA) (r) (ACACT5r), EC 2.3.1.9
   3-Oxododecanoyl-CoA + CoA → Acetyl-CoA + Decanoyl-CoA (n-C10:0CoA)  (cytosol)
   Genes: WP_088976583.1 or WP_088976861.1 or WP_088979101.1

48. 3-hydroxyacyl-CoA dehydrogenase (3-oxododecanoyl-CoA) (HACD5), EC 1.1.1.35
   3-Oxododecanoyl-CoA + H+ + NADH ⇌ (S)-3-Hydroxydodecanoyl-CoA + NAD+  (cytosol)
   Genes: WP_088975788.1 or WP_088978083.1 or WP_088979356.1

49. 3-hydroxyacyl-CoA dehydrogenase (3-oxododecanoyl-CoA) (HACD5i), EC 1.1.1.35
   (S)-3-Hydroxydodecanoyl-CoA + NAD+ → 3-Oxododecanoyl-CoA + H+ + NADH  (cytosol)
   Genes: WP_088978083.1

50. 3-hydroxyacyl-CoA dehydrogenase (3-oxooctadecanoyl-CoA), peroxisomal (HACD8), EC 1.1.1.35
   3-Oxooctadecanoyl-CoA + H+ + NADH ⇌ (S)-3-Hydroxyoctadecanoyl-CoA + NAD+  (cytosol)
   Genes: WP_088975788.1 or WP_088978083.1 or WP_088979356.1

51. 3-hydroxyacyl-CoA dehydrogenase (3-oxooctadecanoyl-CoA) (HACD8i), EC 1.1.1.35
   (S)-3-Hydroxyoctadecanoyl-CoA + NAD+ → 3-Oxooctadecanoyl-CoA + H+ + NADH  (cytosol)
   Genes: WP_088978083.1

Genes: WP_088975770.1, WP_088976583.1, WP_088976861.1, WP_088977463.1, WP_088977935.1, WP_088979101.1, WP_088974059.1, WP_088974078.1, WP_088974151.1, WP_088976795.1, WP_088977278.1, WP_088977494.1, WP_088978605.1, WP_088978941.1, WP_088979099.1, WP_088974801.1, WP_088978935.1, WP_088979754.1, WP_088976362.1, WP_088976900.1, WP_088977771.1, WP_088978083.1, WP_088976881.1, WP_088975788.1, WP_088979356.1, WP_088976409.1, WP_088975845.1, WP_088975471.1